Nitrogen metabolism in Stappia stellulata DSM 5886
Subsystem of EMBL GEMs Stappia stellulata DSM 5886, a genome-scale metabolic model of Stappia stellulata DSM 5886. It holds 4 reactions and 9 genes.
The model file names no subsystems; reactions are grouped by the subsystem or pathway that their identifiers have in BiGG, VMH, KEGG or MetaCyc, so a group may be only a fragment of its pathway.

1. Allantoinase, EC 3.5.2.5
   Allantoin + H2O → Allantoate + H+  (cytosol)
   Genes: WP_029057319.1 or WP_029057676.1 or WP_029059247.1 or WP_037547599.1

2. GLYCL 2, EC 2.1.2.10
   CO2 + 5,10-Methylenetetrahydrofolate + Nicotinamide adenine dinucleotide - reduced + Ammonium → Glycine + Nicotinamide adenine dinucleotide + 5,6,7,8-Tetrahydrofolate  (cytosol)
   Genes: WP_029059230.1 or WP_029060203.1

3. Carboxylic acid dissociation
   CO2 + H2O ⇌ Carbonic acid  (cytosol)
   Genes: WP_029056891.1 or WP_084649957.1

4. Ureidoglycolate hydrolase, EC 3.5.3.19
   2 H+ + H2O + (-)-Ureidoglycolate → CO2 + Glyoxylate + 2 Ammonium  (cytosol)
   Genes: WP_084649910.1